EMBL GEMs Sandarakinorhabdus limnophila DSM 17366: Tyrosine, Tryptophan, and Phenylalanine Metabolism
Organism: Sandarakinorhabdus limnophila DSM 17366
19 reactions and 21 genes.
The model file names no subsystems; reactions are grouped by the subsystem or pathway that their identifiers have in BiGG, VMH, KEGG or MetaCyc, so a group may be only a fragment of its pathway.

1. 3-deoxy-D-arabino-heptulosonate 7-phosphate synthetase, EC 2.5.1.54
   D-Erythrose 4-phosphate + H2O + Phosphoenolpyruvate -> 2-Dehydro-3-deoxy-D-arabino-heptonate 7-phosphate + Phosphate  (cytosol)
   Genes: G566_RS0101695 [WP_029131132_1]

2. 3-dehydroquinate synthase, EC 4.2.3.4
   2-Dehydro-3-deoxy-D-arabino-heptonate 7-phosphate -> 3-Dehydroquinate + Phosphate  (cytosol)
   Genes: WP_022679406.1

3. 3-dehydroquinate dehydratase, irreversible, EC 4.2.1.10
   3-Dehydroquinate -> 3-Dehydroshikimate + H2O  (cytosol)
   Genes: aroQ [WP_022680238_1]

4. Shikimate dehydrogenase, EC 1.1.1.282
   3-Dehydroshikimate + H+ + NADPH <-> NADP+ + Shikimate  (cytosol)
   Genes: aroE [WP_022680963_1]

5. Shikimate kinase, EC 2.7.1.71
   ATP + Shikimate -> ADP + H+ + Shikimate 5-phosphate  (cytosol)
   Genes: G566_RS0104100 [WP_022679405_1]

6. 3-phosphoshikimate 1-carboxyvinyltransferase, EC 2.5.1.19
   Phosphoenolpyruvate + Shikimate 5-phosphate <-> 5-O-(1-Carboxyvinyl)-3-phosphoshikimate + Phosphate  (cytosol)
   Genes: aroA [WP_022680183_1]

7. Chorismate synthase, EC 4.2.3.5
   5-O-(1-Carboxyvinyl)-3-phosphoshikimate -> Chorismate + Phosphate  (cytosol)
   Genes: aroC [WP_022678709_1]

8. Anthranilate synthase, EC 4.1.3.27
   Chorismate + L-Glutamine -> Anthranilate + L-Glutamate + H+ + Pyruvate  (cytosol)
   Genes: G566_RS0107660 [WP_022680087_1] and G566_RS0107670 [WP_022680089_1]

9. Anthranilate phosphoribosyltransferase, EC 2.4.2.18
   Anthranilate + 5-Phospho-alpha-D-ribose 1-diphosphate -> Diphosphate + N-(5-Phospho-D-ribosyl)anthranilate  (cytosol)
   Genes: trpD [WP_022680090_1]

10. Phosphoribosylanthranilate isomerase (irreversible), EC 5.3.1.24
   N-(5-Phospho-D-ribosyl)anthranilate -> 1-(2-Carboxyphenylamino)-1-deoxy-D-ribulose 5-phosphate  (cytosol)
   Genes: G566_RS0100340 [WP_022678692_1]

11. Indole-3-glycerol-phosphate synthase, EC 4.1.1.48
   1-(2-Carboxyphenylamino)-1-deoxy-D-ribulose 5-phosphate + H+ -> C'-(3-Indolyl)-glycerol 3-phosphate + CO2 + H2O  (cytosol)
   Genes: trpC [WP_022680091_1]

12. Tryptophan synthase (indoleglycerol phosphate), EC 4.2.1.20
   C'-(3-Indolyl)-glycerol 3-phosphate + L-Serine -> Glyceraldehyde 3-phosphate + H2O + L-Tryptophan  (cytosol)
   Genes: trpB [WP_022678693_1] and trpA [WP_022678694_1]

13. Tryptophan synthase (indoleglycerol phosphate), EC 4.2.1.20
   C'-(3-Indolyl)-glycerol 3-phosphate -> Glyceraldehyde 3-phosphate + Indole  (cytosol)
   Genes: trpA [WP_022678694_1]

14. Tryptophan synthase (indole), EC 4.2.1.20
   Indole + L-Serine -> H2O + L-Tryptophan  (cytosol)
   Genes: trpB [WP_022678693_1]

15. Phenylalanine transaminase, EC 2.6.1.9
   2-Oxoglutarate + L-Phenylalanine <-> L-Glutamate + Phenylpyruvate  (cytosol)
   Genes: G566_RS13040 [WP_022678773_1] or G566_RS0102795 [WP_022679164_1] or G566_RS0108600 [WP_022680266_1] or hisC [WP_022681012_1]

16. Tyrosine transaminase, EC 2.6.1.1, 2.6.1.5, 2.6.1.57
   2-Oxoglutarate + L-Tyrosine <-> 3-(4-Hydroxyphenyl)pyruvate + L-Glutamate  (cytosol)
   Genes: G566_RS0102795 [WP_022679164_1] or G566_RS0108600 [WP_022680266_1] or hisC [WP_022681012_1]

17. Chorismate mutase, EC 5.4.99.5
   Chorismate -> Prephenate  (cytosol)
   Genes: G566_RS0100280 [WP_022678682_1]

18. Prephenate dehydrogenase, EC 1.3.1.12
   NAD+ + Prephenate -> 3-(4-Hydroxyphenyl)pyruvate + CO2 + NADH  (cytosol)
   Genes: G566_RS0100280 [WP_022678682_1] or aroA [WP_022680183_1] or G566_RS0112515 [WP_022681013_1]

19. Prephenate dehydratase, EC 4.2.1.91
   H+ + Prephenate -> CO2 + H2O + Phenylpyruvate  (cytosol)
   Genes: G566_RS0110520 [WP_022680633_1]